Organism: Hibiscus syriacus. Proteins placed by automatic annotation (unreviewed entries).

Member: chlorophyllase (EC 3.1.1.14). Genes: F3Y22_tig00110933pilonHSYRG00349 (A0A6A2ZFK9), F3Y22_tig00010533pilonHSYRG00435 (A0A6A3CBF2)
  a chlorophyll + H2O = a chlorophyllide + phytol + H(+) [RHEA:19605]

Pathway: chlorophyll degradation (porphyrin-containing compound metabolism) in Hibiscus syriacus.
